A KEGG organism pathway
Organism: Bacillus altitudinis (Prokaryotes > Bacteria > Bacilli > Bacillus)
Projected from a reference pathway through KEGG orthologs, so not all of it need apply to this organism.

Reaction sequence 1 (genes listed for only part of it):
1. L-Glutamate => 4-Aminobutanoate. Reaction R00261. No gene is listed for this step.
2. 4-Aminobutanoate <=> Succinate semialdehyde. 4-Aminobutanoate + 2-Oxoglutarate <=> Succinate semialdehyde + L-Glutamate (R01648, EC 2.6.1.19). Catalysed by 4-aminobutyrate aminotransferase / (S)-3-amino-2-methylpropionate transaminase / 5-aminovalerate transaminase: gabT (CFN77_02230).
3. Succinate semialdehyde => Succinate. Succinate semialdehyde + NAD+ + H2O <=> Succinate + NADH + H+ (R00713, EC 1.2.1.16). Catalysed by succinate-semialdehyde dehydrogenase / glutarate-semialdehyde dehydrogenase: CFN77_02240. Alternatively: Succinate semialdehyde + NADP+ + H2O <=> Succinate + NADPH + H+ (R00714, EC 1.2.1.16, 1.2.1.79). Catalysed by succinate-semialdehyde dehydrogenase / glutarate-semialdehyde dehydrogenase: CFN77_02240.

Further reactions:
- L-Glutamate <=> Ammonia + 2-Oxoglutarate. L-Glutamate + NAD+ + H2O <=> 2-Oxoglutarate + Ammonia + NADH + H+ (R00243, EC 1.4.1.2). Catalysed by glutamate dehydrogenase: CFN77_10890.
- L-Glutamate <=> Ammonia + 2-Oxoglutarate. L-Glutamate + NADP+ + H2O <=> 2-Oxoglutarate + Ammonia + NADPH + H+ (R00248, EC 1.4.1.13, 1.4.1.4). Catalysed by glutamate dehydrogenase (NADP+): CFN77_18535; glutamate synthase (NADPH) large chain: CFN77_09810; glutamate synthase (NADPH) small chain: gltD (CFN77_09805).
- L-Glutamine + 2-Oxoglutarate => L-Glutamate. 2 L-Glutamate + NADP+ <=> L-Glutamine + 2-Oxoglutarate + NADPH + H+ (R00114, EC 1.4.1.13). Catalysed by glutamate synthase (NADPH) large chain: CFN77_09810; glutamate synthase (NADPH) small chain: gltD.
- L-Glutamate => L-Glutamine. ATP + L-Glutamate + Ammonia <=> ADP + Orthophosphate + L-Glutamine (R00253, EC 6.3.1.2). Catalysed by glutamine synthetase: glnA (CFN77_09025).
- L-Glutamine => Ammonia + L-Glutamate. L-Glutamine + H2O <=> L-Glutamate + Ammonia (R00256, EC 3.5.1.2, 6.3.5.5). Catalysed by glutaminase: CFN77_01555, glsA (CFN77_07550); carbamoyl-phosphate synthase large subunit: CFN77_05585, carB (CFN77_07935); carbamoyl-phosphate synthase small subunit: CFN77_05580, CFN77_07930; phosphoribosylformylglycinamidine synthase subunit PurQ / glutaminase: purQ (CFN77_03295).
- L-Glutamine => Carbamoyl phosphate. 2 ATP + L-Glutamine + HCO3- + H2O <=> 2 ADP + Orthophosphate + L-Glutamate + Carbamoyl phosphate (R00575, EC 6.3.5.5). Catalysed by carbamoyl-phosphate synthase large subunit: CFN77_05585, carB; carbamoyl-phosphate synthase small subunit: CFN77_05580, CFN77_07930.
- 2-Oxoglutaramate => 2-Oxoglutarate. 2-Oxoglutaramate + H2O <=> 2-Oxoglutarate + Ammonia (R00269, EC 3.5.1.3). Catalysed by omega-amidase: CFN77_01890.
- L-Glutamine => D-Glucosamine 6-phosphate. L-Glutamine + D-Fructose 6-phosphate <=> L-Glutamate + D-Glucosamine 6-phosphate (R00768, EC 2.6.1.16). Catalysed by glutamine---fructose-6-phosphate transaminase (isomerizing): glmS (CFN77_01110).
- L-Glutamine => 5-Phosphoribosylamine. 5-Phosphoribosylamine + Diphosphate + L-Glutamate <=> L-Glutamine + 5-Phospho-alpha-D-ribose 1-diphosphate + H2O (R01072, EC 2.4.2.14). Catalysed by amidophosphoribosyltransferase: CFN77_03305.
- (S)-1-Pyrroline-5-carboxylate <=> L-Glutamate. (S)-1-Pyrroline-5-carboxylate + NAD+ + 2 H2O <=> L-Glutamate + NADH + H+ (R00707, EC 1.2.1.88). Catalysed by 1-pyrroline-5-carboxylate dehydrogenase: pruA (CFN77_01915).
- (S)-1-Pyrroline-5-carboxylate <=> L-Glutamate. (S)-1-Pyrroline-5-carboxylate + NADP+ + 2 H2O <=> L-Glutamate + NADPH + H+ (R00708, EC 1.2.1.88). Catalysed by 1-pyrroline-5-carboxylate dehydrogenase: pruA.
- Pyruvate => L-Alanine. L-Alanine + NAD+ + H2O <=> Pyruvate + Ammonia + NADH + H+ (R00396, EC 1.4.1.1). Catalysed by alanine dehydrogenase: ald (CFN77_15415).
- 2-Oxosuccinamate => Oxaloacetate. 2-Oxosuccinamate + H2O <=> Oxaloacetate + Ammonia (R00348, EC 3.5.1.3). Catalysed by omega-amidase: CFN77_01890.
- L-Aspartate => Oxaloacetate. L-Aspartate + H2O + Oxygen <=> Oxaloacetate + Ammonia + Hydrogen peroxide (R00357, EC 1.4.3.16). Catalysed by L-aspartate oxidase: nadB (CFN77_12945).
- L-Asparagine => L-Aspartate. L-Asparagine + H2O <=> L-Aspartate + Ammonia (R00485, EC 3.5.1.1). Catalysed by L-asparaginase: CFN77_02790, CFN77_18720.
- L-Aspartate => Fumarate. L-Aspartate <=> Fumarate + Ammonia (R00490, EC 4.3.1.1). Catalysed by aspartate ammonia-lyase: aspA (CFN77_16155), aspA (CFN77_18715).
- L-Aspartate <=> D-Aspartate (R00491, EC 5.1.1.13). Catalysed by aspartate racemase: CFN77_06355.
- L-Aspartate <=> L-Asparagine. ATP + L-Aspartate + L-Glutamine + H2O <=> AMP + Diphosphate + L-Asparagine + L-Glutamate (R00578, EC 6.3.5.4). Catalysed by asparagine synthase (glutamine-hydrolysing): asnB (CFN77_05395), asnB (CFN77_08700), asnB (CFN77_14420).
- L-Aspartate => N6-(1,2-Dicarboxyethyl)-AMP. GTP + IMP + L-Aspartate <=> GDP + Orthophosphate + N6-(1,2-Dicarboxyethyl)-AMP (R01135, EC 6.3.4.4). Catalysed by adenylosuccinate synthase: CFN77_19490.
- N6-(1,2-Dicarboxyethyl)-AMP => Fumarate. N6-(1,2-Dicarboxyethyl)-AMP <=> Fumarate + AMP (R01083, EC 4.3.2.2). Catalysed by adenylosuccinate lyase: purB (CFN77_03280).
- L-Aspartate => N-Carbamoyl-L-aspartate. Carbamoyl phosphate + L-Aspartate <=> Orthophosphate + N-Carbamoyl-L-aspartate (R01397, EC 2.1.3.2). Catalysed by aspartate carbamoyltransferase catalytic subunit: CFN77_07920.
- L-Aspartate => N-(L-Arginino)succinate. ATP + L-Citrulline + L-Aspartate <=> AMP + Diphosphate + N-(L-Arginino)succinate (R01954, EC 6.3.4.5). Catalysed by argininosuccinate synthase: CFN77_13850.
- N-(L-Arginino)succinate => Fumarate. N-(L-Arginino)succinate <=> Fumarate + L-Arginine (R01086, EC 4.3.2.1). Catalysed by argininosuccinate lyase: argH (CFN77_13845).

This pathway is Alanine, aspartate and glutamate metabolism - Bacillus altitudinis.
KEGG pathway balt00250
Class: Metabolism > Amino acid metabolism
